Glycine biosynthesis in Caldimonas caldifontis

Class: Amino-acid biosynthesis. Proteins placed by automatic annotation (unreviewed entries).

Sub-pathway: glycine from L-serine
Step 1 of 1: glycine hydroxymethyltransferase (EC 2.1.2.1). Genes: glyA (C1704_05345, A0A2S5SVW0)
  (6R)-5,10-methylene-5,6,7,8-tetrahydrofolate + glycine + H2O = (6S)-5,6,7,8-tetrahydrofolate + L-serine [RHEA:15481]
